Protoporphyrin-IX biosynthesis in Granulicella mallensis MP5ACTX8

Class: Porphyrin-containing compound metabolism. Proteins placed by automatic annotation (unreviewed entries).

Sub-pathway: 5-aminolevulinate from L-glutamyl-tRNA(Glu)
Step 1 of 2: glutamyl-tRNA reductase (EC 1.2.1.70). Genes: hemA (AciX8_3416, G8NVP2)
  (S)-4-amino-5-oxopentanoate + tRNA(Glu) + NADP(+) = L-glutamyl-tRNA(Glu) + NADPH + H(+) [RHEA:12344]
Step 2 of 2: glutamate-1-semialdehyde 2,1-aminomutase (EC 5.4.3.8). Genes: hemL (AciX8_4399, G8NU37)
  (S)-4-amino-5-oxopentanoate = 5-aminolevulinate [RHEA:14265]

Sub-pathway: coproporphyrinogen-III from 5-aminolevulinate
Step 1 of 4: porphobilinogen synthase (EC 4.2.1.24). Genes: AciX8_4849 (G8NZJ8)
  2 5-aminolevulinate = porphobilinogen + 2 H2O + H(+) [RHEA:24064]
Step 2 of 4: hydroxymethylbilane synthase (EC 2.5.1.61). Genes: hemC (AciX8_3414, G8NVP0)
  4 porphobilinogen + H2O = hydroxymethylbilane + 4 NH4(+) [RHEA:13185]
Step 3 of 4: uroporphyrinogen-III synthase (EC 4.2.1.75). Genes: AciX8_3404 (G8NVN0)
  hydroxymethylbilane = uroporphyrinogen III + H2O [RHEA:18965]
Step 4 of 4: uroporphyrinogen decarboxylase (EC 4.1.1.37). Genes: hemE (AciX8_4047, G8NPZ5)
  uroporphyrinogen III + 4 H(+) = coproporphyrinogen III + 4 CO2 [RHEA:19865]
